Organism: Populus trichocarpa
Source: MapMan bin assignment (PLAZA 5.0)

Genes assigned to this bin (3):
- LOC7482373 (protein RRP6-like 2)
- LOC18103732 (protein RRP6-like 3)
- LOC7491060 (protein RRP6-like 2)

MapMan bin: RNA processing > RNA surveillance > exosome complex > associated co-factor activities > exoribonuclease (RRP6L)
Identifier: 16.4.1.2.1
Parent bin: RNA processing > RNA surveillance > exosome complex > associated co-factor activities
